Motor proteins - Nematolebias whitei (Rio pearlfish)
KEGG pathway nwh04814
Organism: Nematolebias whitei (Rio pearlfish) (Eukaryotes > Animals > Fishes > other Teleostei)
Derived from the reference map by orthology, which does not show that the pathway is active here.
Class: Cellular Processes > Cell motility

Genes:
  119410122: dynactin subunit 1 [K04648]
  119413782: actin, cytoplasmic 1 [K05692]
  actb2 (119421521): actin, cytoplasmic 2 [K05692]
  119422439: actin, cytoplasmic 2 [K05692]
  myl1 (119419558): myosin light chain 1 [K05738]
  tnnc1a (119416786): troponin C type 1a (slow) [K05865]
  119417564: troponin C, slow skeletal and cardiac muscles-like [K05865]
  119417437: tubulin alpha-1A chain [K07374]
  119417452: tubulin alpha-1B chain [K07374]
  tuba5 (119417489): tubulin alpha 5 [K07374]
  119417771: tubulin alpha-1C chain [K07374]
  119419563: tubulin alpha chain-like [K07374]
  119419564: tubulin alpha-1A chain [K07374]
  119425953: tubulin alpha-1B chain-like [K07374]
  119428733: tubulin alpha-1C chain [K07374]
  119428886: tubulin alpha chain [K07374]
  119429713: tubulin alpha-1A chain-like [K07374]
  119429714: tubulin alpha chain [K07374]
  tubb5 (119409338): tubulin beta-5 chain [K07375]
  tubb1 (119412433): tubulin beta-1 chain isoform X1 [K07375]
  119412945: tubulin beta-1 chain [K07375]
  119415059: tubulin beta-2A chain isoform X1 [K07375]
  tubb4bl (119421725): tubulin beta-4B chain [K07375]
  119422322: tubulin beta-4B chain [K07375]
  119425339: tubulin beta chain [K07375]
  tubb6 (119426363): tubulin, beta 6 class V [K07375]
  119427781: tubulin beta-4B chain [K07375]
  myo3a (119426861): myosin-IIIa [K08834; EC 2.7.11.1]
  119409210: tropomyosin alpha-4 chain [K09290]
  119429325: tropomyosin alpha-3 chain [K09290]
  119429554: tropomyosin alpha-3 chain [K09290]
  119429557: tropomyosin alpha-3 chain [K09290]
  myl2a (119412224): myosin regulatory light chain 2a [K10351]
  myl2b (119414137): myosin, light chain 2b, regulatory, cardiac, slow [K10351]
  119421059: myosin-11-like isoform X1 [K10352]
  119421492: myosin-9 [K10352]
  119421551: myosin-10 [K10352]
  myh11a (119422343): myosin-11a [K10352]
  119422498: myosin-10 [K10352]
  119422595: myosin-9 isoform X1 [K10352]
  119409595: unconventional myosin-Ie [K10356]
  119411495: unconventional myosin-Ic [K10356]
  myo1ha (119413392): unconventional myosin-Ih [K10356]
  myo1b (119419536): unconventional myosin-Ib isoform X1 [K10356]
  myo1ca (119420649): unconventional myosin-Ic [K10356]
  myo1d (119424164): unconventional myosin-Id [K10356]
  myo1hb (119424309): unconventional myosin-Ih [K10356]
  myo1g (119425948): unconventional myosin-Ig [K10356]
  myo1ea (119428239): unconventional myosin-Ie isoform X1 [K10356]
  myo1f (119430436): unconventional myosin-If [K10356]
  si:dkey-110c1.10 (119407956): myosin V [K10357]
  myo5c (119416337): myosin V [K10357]
  119416367: myosin V [K10357]
  myo5aa (119423413): myosin V [K10357]
  myo5b (119425010): myosin V [K10357]
  myo6a (119418693): myosin VIa [K10358]
  119429266: unconventional myosin-VI-like [K10358]
  119429270: unconventional myosin-VI [K10358]
  myo7aa (119410977): myosin VIIa [K10359]
  myo7ab (119420412): myosin VIIa [K10359]
  myo9aa (119424169): myosin IX [K10360]
  myo9bl (119430641): myosin IX [K10360]
  myo15aa (119422152): unconventional myosin-XV [K10361]
  myo15b (119424094): unconventional myosin-XVB [K10361]
  119416053: F-actin-capping protein subunit alpha-2 [K10364]
  capza1b (119417592): F-actin-capping protein subunit alpha-1b [K10364]
  capzb (119411912): F-actin-capping protein subunit beta isoform X1 [K10365]
  tnnt1 (119421975): troponin T, slow skeletal muscle [K10372]
  119423967: troponin T, slow skeletal muscle [K10372]
  tpm1 (119416294): tropomyosin alpha-1 chain isoform X1 [K10373]
  119423329: tropomyosin alpha-1 chain isoform X1 [K10373]
  tpm2 (119424715): tropomyosin beta chain [K10373]
  119415210: tropomyosin alpha-1 chain isoform X1 [K10375]
  tpm4a (119430660): tropomyosin 4a isoform X1 [K10375]
  tubg1 (119421394): tubulin gamma-1 chain [K10389]
  tubd1 (119411126): tubulin delta chain [K10390]
  tube1 (119418716): tubulin epsilon chain [K10391]
  kif1ca (119410136): kinesin family member 1 [K10392]
  kif1ab (119415113): kinesin family member 1 [K10392]
  kif1b (119417658): kinesin family member 1 [K10392]
  kif1aa (119430819): kinesin family member 1 [K10392]
  kif2a (119413424): kinesin-like protein KIF2A [K10393]
  kif2c (119415119): kinesin-like protein KIF2C [K10393]
  119425035: kinesin-like protein KIF2A [K10393]
  kif3a (119409034): kinesin family member 3A [K10394]
  kif4 (119420094): kinesin family member 4 [K10395]
  kif5ab (119412781): kinesin heavy chain [K10396; EC 5.6.1.3]
  119415246: kinesin-1 heavy chain [K10396; EC 5.6.1.3]
  kif5aa (119417680): kinesin family member 5Aa [K10396; EC 5.6.1.3]
  kif5c (119418959): kinesin heavy chain [K10396; EC 5.6.1.3]
  119426823: kinesin-1 heavy chain-like [K10396; EC 5.6.1.3]
  119429073: kinesin heavy chain [K10396; EC 5.6.1.3]
  kif6 (119426995): kinesin family member 6/9 [K10397]
  kif11 (119407459): LOW QUALITY PROTEIN: kinesin-like protein KIF11 [K10398]
  kif15 (119427714): kinesin family member 15 [K10400]
  kif18a (119422055): kinesin family member 18A [K10401]
  kif20a (119420187): kinesin-like protein KIF20A [K10402]
  119423582: LOW QUALITY PROTEIN: kinesin-like protein KIF20B [K10402]
  zgc:56231 (119426226): kinesin-like protein KIF20A [K10402]
  kif22 (119423487): kinesin family member 22 [K10403]
  119417973: kinesin family member 26 [K10404]
  kif26bb (119418740): kinesin family member 26 [K10404]
  kif26ba (119426050): kinesin family member 26 [K10404]
  kif26ab (119427566): kinesin family member 26 [K10404]
  kifc1 (119425316): kinesin-like protein KIFC1 [K10405; EC 5.6.1.4]
  si:ch211-257p13.3 (119410082): kinesin family member C2/C3 [K10406]
  kifl (119413625): kinesin family member C2/C3 [K10406]
  kifc3 (119427212): kinesin family member C2/C3 [K10406]
  klc2 (119408741): kinesin light chain [K10407]
  119411134: kinesin light chain [K10407]
  klc3 (119411412): kinesin light chain [K10407]
  klc1a (119427571): kinesin light chain [K10407]
  si:dkey-233k19.3 (119409456): dynein axonemal heavy chain [K10408]
  dnah5 (119410354): dynein axonemal heavy chain [K10408]
  dnah2 (119410549): dynein axonemal heavy chain [K10408]
  dnah1 (119412147): dynein axonemal heavy chain [K10408]
  dnah9l (119414247): dynein axonemal heavy chain [K10408]
  dnah12 (119416877): dynein axonemal heavy chain [K10408]
  dnah10 (119421111): dynein axonemal heavy chain [K10408]
  dnah9 (119424131): dynein axonemal heavy chain [K10408]
  dnai1.2 (119412220): dynein axonemal intermediate chain 1 [K10409]
  dnali1 (119409669): dynein axonemal light intermediate chain 1 [K10410]
  dnal1 (119425272): dynein axonemal light chain 1 [K10411]
  119422944: dynein axonemal light chain 4 [K10412]
  dync1h1 (119427833): cytoplasmic dynein 1 heavy chain 1 isoform X1 [K10413]
  119414639: dynein, cytoplasmic 1, intermediate chain 2a [K10415]
  119419142: dynein, cytoplasmic 1, intermediate chain 2a isoform X1 [K10415]
  dync1i1a (119425621): cytoplasmic dynein 1 intermediate chain 1 [K10415]
  dync1li2 (119422488): cytoplasmic dynein 1 light intermediate chain 2 isoform X1 [K10416]
  dync1li1 (119425827): cytoplasmic dynein 1 light intermediate chain 1 isoform X1 [K10416]
  dync2li1 (119412554): cytoplasmic dynein 2 light intermediate chain 1 [K10417]
  dynll2a (119411319): dynein light chain LC8-type [K10418]
  dynll1 (119413238): dynein light chain LC8-type [K10418]
  dynll2b (119420029): dynein light chain LC8-type [K10418]
  dynlrb1 (119412690): dynein light chain roadblock-type [K10419]
  119415663: dynein light chain roadblock-type [K10419]
  dynlt1b (119418235): dynein light chain Tctex-type 1/3 [K10420]
  dynlt3 (119419210): dynein light chain Tctex-type 1/3 [K10420]
  119428994: dynein light chain Tctex-type 1/3 [K10420]
  dctn2 (119412419): dynactin subunit 2 isoform X1 [K10424]
  dctn3 (119409857): dynactin subunit 3 [K10425]
  dctn4 (119408535): dynactin subunit 4 isoform X1 [K10426]
  dctn5 (119422163): dynactin subunit 5 [K10427]
  dctn6 (119430800): dynactin subunit 6 [K10428]
  dnai2b (119425248): dynein axonemal intermediate chain 2 [K11143]
  cenpe (119410894): LOW QUALITY PROTEIN: centromere-associated protein E [K11498]
  119417749: troponin C, skeletal muscle [K12042]
  tnnt2b (119412459): troponin T, cardiac muscle isoforms isoform X1 [K12045]
  tnnt2d (119416395): troponin T2d, cardiac [K12045]
  tnnt2a (119416931): troponin T type 2a (cardiac) [K12045]
  tnnt2c (119428219): troponin T2c, cardiac [K12045]
  tnnt2e (119428469): troponin T2e, cardiac [K12045]
  tnnt3a (119416070): troponin T, fast skeletal muscle [K12046]
  119424553: troponin T, fast skeletal muscle [K12046]
  actc1a (119418606): actin, alpha cardiac muscle 1a [K12314]
  acta1a (119422625): actin alpha 1, skeletal muscle a isoform X1 [K12314]
  acta1b (119423215): actin alpha 1, skeletal muscle b [K12314]
  119427281: actin, alpha cardiac muscle [K12314]
  119427288: actin, alpha cardiac muscle 1 [K12314]
  myo10 (119415269): myosin X [K12559]
  myo10l3 (119418854): myosin X [K12559]
  myo10l1 (119427017): myosin X [K12559]
  myl13 (119414677): myosin, light chain 13 [K12749]
  119424670: myosin light chain 4 [K12750]
  myl6 (119411929): myosin light polypeptide 6 [K12751]
  zgc:153867 (119417627): myosin light polypeptide 6 isoform X1 [K12751]
  myl7 (119413875): myosin regulatory light chain 7 [K12754]
  myl9b (119411690): myosin regulatory light polypeptide 9b [K12755]
  myl12.2 (119415191): myosin, light chain 12, genome duplicate 2 [K12757]
  myl12.1 (119426542): myosin, light chain 12, genome duplicate 1 [K12757]
  mylpfa (119421857): myosin light chain, phosphorylatable, fast skeletal muscle a [K12758]
  mylpfb (119423987): myosin light chain, phosphorylatable, fast skeletal muscle b [K12758]
  hook3 (119424719): protein Hook homolog 3 [K16536]
  actr1b (119424948): actin related protein 1B [K16575]
  actr10 (119418093): actin-related protein 10 [K16576]
  si:ch211-235m3.5 (119410606): BICD family-like cargo adapter 1 [K16756]
  bicdl1 (119413560): BICD family-like cargo adapter 1 [K16756]
  kif23 (119416453): kinesin-like protein KIF23 [K17387]
  119424007: kinesin-like protein KIF23 [K17387]
  myo16 (119419664): myosin XVI [K17481]
  119414997: myosin-7 [K17751]
  119415000: myosin-7 [K17751]
  myh6 (119418656): myosin-6 [K17751]
  119410296: kinesin family member 13 [K17914]
  kif13ba (119423742): kinesin family member 13 [K17914]
  kif14 (119407747): kinesin family member 14 [K17915]
  kif16ba (119422286): kinesin family member 16B [K17916]
  kif16bb (119424794): kinesin family member 16B [K17916]
  kif7 (119428588): kinesin family member 7 [K18806]
  kif3b (119417757): kinesin family member 3B [K20196]
  119418614: kinesin family member 3C [K20197]
  kif3cb (119427589): kinesin family member 3C [K20197]
  kif17 (119412325): kinesin family member 17 [K20198]
  119413054: kinesin family member 27 [K24186]
  dnai3 (119430638): dynein axonemal intermediate chain 3 [K24722]
  dnai4 (119414853): dynein axonemal intermediate chain 4 [K24723]
  119414649: kinesin-associated protein 3 [K25388]
  kifap3a (119430382): kinesin-associated protein 3 [K25388]
  119414499: dynein light chain Tctex-type 5 [K25421]
  119420070: myosin XIX [K25838]
  kif19 (119423765): kinesin family member 19 [K26157]
